Molybdopterin biosynthesis in Micromonospora acroterricola

Class: Cofactor biosynthesis. Proteins placed by automatic annotation (unreviewed entries).

Member: molybdopterin molybdotransferase (EC 2.10.1.1). Genes: DKT68_29885 (A0A317CXA5), DKT68_18400 (A0A317D4L1)
  adenylyl-molybdopterin + molybdate = Mo-molybdopterin + AMP + H(+) [RHEA:35047]
Member: GTP 3',8-cyclase (EC 4.1.99.22). Genes: moaA (DKT68_18465, A0A317D4L8)
  GTP + AH2 + S-adenosyl-L-methionine = (8S)-3',8-cyclo-7,8-dihydroguanosine 5'-triphosphate + 5'-deoxyadenosine + L-methionine + A + H(+) [RHEA:49576]
Member: cyclic pyranopterin monophosphate synthase (EC 4.6.1.17). Genes: moaC (DKT68_18390, A0A317CZK5)
  (8S)-3',8-cyclo-7,8-dihydroguanosine 5'-triphosphate = cyclic pyranopterin phosphate + diphosphate [RHEA:49580]
